A KEGG organism pathway
Organism: Cellulomonas fimi (Prokaryotes > Bacteria > Actinomycetota > Cellulomonas)
Genes are placed on KEGG's reference pathway by orthology. The organism may not use every step.

Reactions
- OPC8-CoA => trans-2-Enoyl-OPC8-CoA. OPC8-CoA + FAD <=> trans-2-Enoyl-OPC8-CoA + FADH2 (R07888, EC 1.3.3.6). Catalysed by acyl-CoA oxidase: Celf_3192.
- 3-Oxo-OPC8-CoA => OPC6-CoA. OPC6-CoA + Acetyl-CoA <=> CoA + 3-Oxo-OPC8-CoA (R07891, EC 2.3.1.16). Catalysed by acetyl-CoA acyltransferase: Celf_2126.
- OPC6-CoA => trans-2-Enoyl-OPC6-CoA. OPC6-CoA + FAD <=> trans-2-Enoyl-OPC6-CoA + FADH2 (R07892, EC 1.3.3.6). Catalysed by acyl-CoA oxidase: Celf_3192.
- 3-Oxo-OPC6-CoA => OPC4-CoA. OPC4-CoA + Acetyl-CoA <=> CoA + 3-Oxo-OPC6-CoA (R07895, EC 2.3.1.16). Catalysed by acetyl-CoA acyltransferase: Celf_2126.
- OPC4-CoA => trans-2-Enoyl-OPC4-CoA. OPC4-CoA + FAD <=> trans-2-Enoyl-OPC4-CoA + FADH2 (R07896, EC 1.3.3.6). Catalysed by acyl-CoA oxidase: Celf_3192.
- 3-Oxo-OPC4-CoA => (+)-7-Isojasmonic acid CoA. (+)-7-Isojasmonic acid CoA + Acetyl-CoA <=> CoA + 3-Oxo-OPC4-CoA (R07899, EC 2.3.1.16). Catalysed by acetyl-CoA acyltransferase: Celf_2126.

Name of this pathway: alpha-Linolenic acid metabolism - Cellulomonas fimi
KEGG pathway cfi00592
Class: Metabolism > Lipid metabolism
